Organism: Hansenula ciferrii. Proteins placed by automatic annotation (unreviewed entries).

Sub-pathway: protein N(6)-(lipoyl)lysine from octanoyl-[acyl-carrier-protein]
Step 2 of 2: lipoyl synthase (EC 2.8.1.8). Genes: BN7_665 (K0KJ40)
  [[Fe-S] cluster scaffold protein carrying a second [4Fe-4S](2+) cluster] + N(6)-octanoyl-L-lysyl-[protein] + 2 oxidized [2Fe-2S]-[ferredoxin] + 2 S-adenosyl-L-methionine + 4 H(+) = [[Fe-S] cluster scaffold protein] + N(6)-[(R)-dihydrolipoyl]-L-lysyl-[protein] + 4 Fe(3+) + 2 hydrogen sulfide + 2 5'-deoxyadenosine + 2 L-methionine + 2 reduced [2Fe-2S]-[ferredoxin] [RHEA:16585]

Not placed at a step:
Other members. Genes: BN7_1162 (K0KF91)

Pathway: protein lipoylation via endogenous pathway (protein modification) in Hansenula ciferrii.
